One subsystem of AGORA2 Enorma massiliensis ERR1022365, a genome-scale metabolic model of Enorma massiliensis ERR1022365, version 2.01: 3 reactions and 2 genes.

reaction | equation | compartment | EC | gene rule | PMID
GTP diphosphokinase | ATP + GTP → AMP + Guanosine 3-diphosphate 5-triphosphate + H+ | cytosol | 2.7.6.5 | ERR1022365.contigs.RAST.CDS.1711 | -
Riboflavin Kinase | ATP + Riboflavin → ADP + FMN + H+ | cytosol | 2.7.1.26 | ERR1022365.contigs.RAST.CDS.1882 and ERR1022365.contigs.RAST.CDS.1882 | -
FMN Adenylyltransferase | ATP + FMN + H+ → FAD + Diphosphate | cytosol | 2.7.7.2 | ERR1022365.contigs.RAST.CDS.1882 and ERR1022365.contigs.RAST.CDS.1882 | -

Genes: ERR1022365.contigs.RAST.CDS.1882, ERR1022365.contigs.RAST.CDS.1711

Subsystem: Vitamin B2 metabolism